# Dickeya solani IFB0421

Carbohydrate-active enzymes of this genome, by CAZy family (locus or protein name [GenBank protein]).
Taxonomy ID: 1089444
Lineage: cellular organisms; Bacteria; Pseudomonadati; Pseudomonadota; Gammaproteobacteria; Enterobacterales; Pectobacteriaceae; Dickeya
Glycoside Hydrolases (GH) in 45 proteins; GlycosylTransferases (GT) in 43 proteins; Polysaccharide Lyases (PL) in 17 proteins; Carbohydrate Esterases (CE) in 6 proteins; Carbohydrate-Binding Modules (CBM) in 10 proteins

GH1
  HAT92_03484 (Bglh_3) [QKO19512.1]
  HAT92_03483 (Bglh_2) [QKO19511.1]
  HAT92_00401 (BglA) [QKO16533.1]
  HAT92_02592 (BglB) [QKO18662.1]
  HAT92_03493 (GmuD) [QKO19520.1]
GH2
  HAT92_01504 (LacZ) [QKO17592.1]
GH3
  HAT92_01787 (Bglx_2) [QKO17872.1]
  HAT92_01740 (Bglx_1) [QKO17826.1]
  HAT92_02662 (NagZ) [QKO18731.1]
GH5+CBM5
  HAT92_02772 (CelZ) [QKO18839.1]
GH8
  HAT92_04170 (CelY) [QKO20165.1]
GH19
  HAT92_00124 [QKO16273.1]
  HAT92_03927 [QKO19939.1]
GH23
  HAT92_03694 (SlT) [QKO19715.1]
  HAT92_00952 (MltC) [QKO17061.1]
  HAT92_03150 (MltF) [QKO19205.1]
GH23+CBM50+CBM50
  HAT92_03231 (MltD) [QKO19278.1]
GH26
  HAT92_03824 (GmuG) [QKO19842.1]
GH28
  HAT92_01157 (PehA) [QKO17259.1]
  HAT92_04052 (Pehx_1) [QKO20056.1]
  HAT92_04053 (Pehx_2) [QKO20057.1]
  HAT92_04054 (Pehx_3) [QKO20058.1]
GH30
  HAT92_02256 (XynC) [QKO18331.1]
GH31
  HAT92_02656 (YicI) [QKO18725.1]
GH32
  HAT92_00376 (ScrB) [QKO16508.1]
GH33
  HAT92_03568 [QKO19595.1]
  HAT92_04200 (fragment) [QKO20195.1]
GH36
  HAT92_01596 (RafA) [QKO17684.1]
GH42
  HAT92_02985 (BglY) [QKO19045.1]
GH43+CBM91
  HAT92_00764 (XynB) [QKO16877.1]
GH53
  HAT92_02987 (Ganb_2) (fragment) [QKO19047.1]
  HAT92_02986 (Ganb_1) (fragment) [QKO19046.1]
GH73
  HAT92_02740 (FlgJ) [QKO18807.1]
GH77
  HAT92_03965 (MalQ) [QKO19977.1]
GH102
  HAT92_00976 (MltA) [QKO17083.1]
GH103
  HAT92_00793 (Mltb_1) [QKO16906.1]
  HAT92_02381 (Mltb_2) [QKO18454.1]
GH104
  HAT92_02775 [QKO18842.1]
GH105
  HAT92_03402 (Yesr_1) [QKO19430.1]
  HAT92_03549 (Yesr_2) [QKO19576.1]
GH186
  HAT92_02697 (MdoG) [QKO18765.1]
GHnc
  HAT92_01702 (Virb1) [QKO17790.1]
  HAT92_02672 [QKO18741.1]
GT1
  HAT92_02805 (NovM) [QKO18867.1]
  HAT92_00847 (RebG) [QKO16958.1]
GT2
  HAT92_02696 (MdoH) [QKO18764.1]
  HAT92_01348 (Epse_1) [QKO17437.1]
  HAT92_00158 (EpsH) [QKO16307.1]
  HAT92_00160 [QKO16309.1]
  HAT92_02927 (BcsA) [QKO18988.1]
  HAT92_01342 [QKO17431.1]
  HAT92_01731 (SunS) [QKO17817.1]
  HAT92_00543 [QKO16671.1]
  HAT92_04308 [QKO20296.1]
  HAT92_04332 (ArnC) [QKO20320.1]
  HAT92_04174 (AcsaB) [QKO20169.1]
GT4
  HAT92_01339 [QKO17428.1]
  HAT92_03741 [QKO19761.1]
  HAT92_00162 (KanE) (fragment) [QKO16311.1]
  HAT92_01340 [QKO17429.1]
  HAT92_00545 (Glga_2) (fragment) [QKO16673.1]
  HAT92_00544 (Glga_1) [QKO16672.1]
  HAT92_00165 (RfaG) [QKO16314.1]
  HAT92_01341 [QKO17430.1]
GT5
  HAT92_03979 (Glga_3) [QKO19991.1]
GT9
  HAT92_00167 (RfaC) [QKO16316.1]
  HAT92_00168 (Rfaf_2) [QKO16317.1]
  HAT92_00166 (RfaQ) [QKO16315.1]
GT19
  HAT92_01012 (LpxB) [QKO17116.1]
GT26
  HAT92_04038 (WecG) [QKO20042.1]
GT28
  HAT92_03605 (MurG) [QKO19631.1]
GT30
  HAT92_00161 (WaaA) [QKO16310.1]
GT35
  HAT92_03978 (Malp_2) [QKO19990.1]
  HAT92_03966 (Malp_1) [QKO19978.1]
GT41
  HAT92_02719 (Trmb_2) [QKO18786.1]
GT51
  HAT92_03200 (MrcB) [QKO19248.1]
  HAT92_00344 (Pbpg_1) [QKO16477.1]
  HAT92_03949 (MrcA) [QKO19961.1]
GT56
  HAT92_04040 (WecF) [QKO20044.1]
GT81
  HAT92_02182 (GpgS) [QKO18257.1]
GT83
  HAT92_04335 (ArnT) [QKO20323.1]
GT119
  HAT92_01223 (MrdB) [QKO17324.1]
  HAT92_03606 (FtsW) [QKO19632.1]
GT120
  HAT92_04039 (WzyE) [QKO20043.1]
GT121
  HAT92_00164 [QKO16313.1]
GTnc
  HAT92_01350 [QKO17439.1]
PL1
  HAT92_03140 (Pele_2) [QKO19197.1]
  HAT92_00602 (PnL) [QKO16728.1]
  HAT92_03138 (Pela_3) [QKO19195.1]
  HAT92_03139 (Pele_1) [QKO19196.1]
  HAT92_03934 [QKO19946.1]
  HAT92_03932 (Pelc_1) [QKO19944.1]
  HAT92_03933 (Pelc_2) [QKO19945.1]
PL2
  HAT92_02326 (PelW) [QKO18400.1]
PL3
  HAT92_02994 (Pela_2) [QKO19054.1]
  HAT92_02278 (Pela_1) [QKO18353.1]
PL4
  HAT92_00901 (RhiE) [QKO17011.1]
PL9
  HAT92_02008 (Pell_1) [QKO18089.1]
  HAT92_02773 (Pell_2) [QKO18840.1]
  HAT92_04296 (PelX) [QKO20284.1]
PL22
  HAT92_02349 (OgL) [QKO18422.1]
PL26
  HAT92_01611 [QKO17699.1]
PL38
  HAT92_00345 [QKO16478.1]
CE4
  HAT92_03350 (PgdA) [QKO19385.1]
CE8
  HAT92_03142 (PemA) [QKO19199.1]
  HAT92_01818 (PemB) [QKO17903.1]
CE9
  HAT92_01252 (NagA) [QKO17346.1]
CE11
  HAT92_03600 (LpxC) [QKO19626.1]
CE12
  HAT92_03141 (RhgT) [QKO19198.1]
CBM48+GH13
  HAT92_03981 (GlgX) [QKO19993.1]
CBM50
  HAT92_03385 (NlpD) [QKO19413.1]
  HAT92_02058 (MepM) [QKO18138.1]
CBM50+CBM50
  HAT92_03728 (AmiB) [QKO19749.1]
CBM63
  HAT92_02190 (YoaJ) [QKO18265.1]
CBM108
  HAT92_01795 [QKO17880.1]
CBMnc+GH13
  HAT92_03982 (GlgB) [QKO19994.1]